Glycogen biosynthesis in Tuwongella immobilis

Class: Glycan biosynthesis. Proteins placed by automatic annotation (unreviewed entries).

Member: glucose-1-phosphate adenylyltransferase (EC 2.7.7.27). Genes: glgC (GMBLW1_17550, A0A6C2YM97)
  alpha-D-glucose 1-phosphate + ATP + H(+) = ADP-alpha-D-glucose + diphosphate [RHEA:12120]
Member: starch synthase (EC 2.4.1.21). Genes: glgA (GMBLW1_16890, A0A6C2YLS9)
  [(1->4)-alpha-D-glucosyl](n) + ADP-alpha-D-glucose = [(1->4)-alpha-D-glucosyl](n+1) + ADP + H(+) [RHEA:18189]
Other members. Genes: glgB (GMBLW1_41460, A0A6C2YUL4), GMBLW1_35230 (A0A6C2YVM4)
